A KEGG organism pathway
Organism: Lotus japonicus (Eukaryotes > Plants > Eudicots > Pea family)
Genes are placed on KEGG's reference pathway by orthology. The organism may not use every step.

Reaction sequence 1
Step 1: L-Glutamate => 4-Aminobutanoate. L-Glutamate <=> 4-Aminobutanoate + CO2 (R00261, EC 4.1.1.15). Catalysed by glutamate decarboxylase: 130733800, 130738667, 130713481, 130713787, 130722297.
Step 2: 4-Aminobutanoate <=> Succinate semialdehyde. 4-Aminobutanoate + Pyruvate <=> Succinate semialdehyde + L-Alanine (R10178, EC 2.6.1.96). Catalysed by 4-aminobutyrate---pyruvate transaminase: 130747737.
Step 3: Succinate semialdehyde => Succinate. Succinate semialdehyde + NAD+ + H2O <=> Succinate + NADH + H+ (R00713, EC 1.2.1.24). Catalysed by succinate-semialdehyde dehydrogenase, mitochondrial: 130745291.

Further reactions
L-Glutamate <=> Ammonia + 2-Oxoglutarate. L-Glutamate + NAD+ + H2O <=> 2-Oxoglutarate + Ammonia + NADH + H+ (R00243, EC 1.4.1.3). Catalysed by glutamate dehydrogenase (NAD(P)+): 130711889, 130741011, 130729875.
L-Glutamate <=> Ammonia + 2-Oxoglutarate. L-Glutamate + NADP+ + H2O <=> 2-Oxoglutarate + Ammonia + NADPH + H+ (R00248, EC 1.4.1.3, 1.4.1.4). Catalysed by glutamate dehydrogenase (NAD(P)+): 130711889, 130741011, 130729875; glutamate dehydrogenase (NADP+): 130709455, 130746600.
L-Glutamate => L-Glutamine. ATP + L-Glutamate + Ammonia <=> ADP + Orthophosphate + L-Glutamine (R00253, EC 6.3.1.2). Catalysed by glutamine synthetase: 130738745, 130722232, 130722265, 130731624.
L-Glutamine => Ammonia + L-Glutamate. L-Glutamine + H2O <=> L-Glutamate + Ammonia (R00256, EC 6.3.5.5). Catalysed by carbamoyl-phosphate synthase large subunit: 130746114; carbamoyl-phosphate synthase small subunit: 130712098.
L-Glutamine => Carbamoyl phosphate. 2 ATP + L-Glutamine + HCO3- + H2O <=> 2 ADP + Orthophosphate + L-Glutamate + Carbamoyl phosphate (R00575, EC 6.3.5.5). Catalysed by carbamoyl-phosphate synthase large subunit: 130746114; carbamoyl-phosphate synthase small subunit: 130712098.
2-Oxoglutaramate => 2-Oxoglutarate. 2-Oxoglutaramate + H2O <=> 2-Oxoglutarate + Ammonia (R00269, EC 3.5.1.3). Catalysed by omega-amidase: 130725135.
L-Glutamine => D-Glucosamine 6-phosphate. L-Glutamine + D-Fructose 6-phosphate <=> L-Glutamate + D-Glucosamine 6-phosphate (R00768, EC 2.6.1.16). Catalysed by glutamine---fructose-6-phosphate transaminase (isomerizing): 130728358.
L-Glutamine => 5-Phosphoribosylamine. 5-Phosphoribosylamine + Diphosphate + L-Glutamate <=> L-Glutamine + 5-Phospho-alpha-D-ribose 1-diphosphate + H2O (R01072, EC 2.4.2.14). Catalysed by amidophosphoribosyltransferase: 130729105, 130747556.
(S)-1-Pyrroline-5-carboxylate <=> L-Glutamate. (S)-1-Pyrroline-5-carboxylate + NAD+ + 2 H2O <=> L-Glutamate + NADH + H+ (R00707, EC 1.2.1.88). Catalysed by 1-pyrroline-5-carboxylate dehydrogenase: 130711718.
(S)-1-Pyrroline-5-carboxylate <=> L-Glutamate. (S)-1-Pyrroline-5-carboxylate + NADP+ + 2 H2O <=> L-Glutamate + NADPH + H+ (R00708, EC 1.2.1.88). Catalysed by 1-pyrroline-5-carboxylate dehydrogenase: 130711718.
L-Alanine <=> Pyruvate. L-Alanine + 2-Oxoglutarate <=> Pyruvate + L-Glutamate (R00258, EC 2.6.1.2). Catalysed by alanine transaminase: 130746393, 130746396; glutamate--glyoxylate aminotransferase: 130740047.
L-Alanine => Pyruvate. L-Alanine + Glyoxylate <=> Pyruvate + Glycine (R00369, EC 2.6.1.44). Catalysed by alanine-glyoxylate transaminase / (R)-3-amino-2-methylpropionate-pyruvate transaminase: 130725130, 130736930, 130714364, 130728037; alanine-glyoxylate transaminase / serine-glyoxylate transaminase / serine-pyruvate transaminase: 130733289, 130722812; glutamate--glyoxylate aminotransferase: 130740047.
2-Oxosuccinamate => Oxaloacetate. 2-Oxosuccinamate + H2O <=> Oxaloacetate + Ammonia (R00348, EC 3.5.1.3). Catalysed by omega-amidase: 130725135.
L-Aspartate <=> Oxaloacetate. L-Aspartate + 2-Oxoglutarate <=> Oxaloacetate + L-Glutamate (R00355, EC 2.6.1.1). Catalysed by aspartate aminotransferase, chloroplastic: 130717905; aspartate aminotransferase, cytoplasmic: 130727538; aspartate aminotransferase, mitochondrial: 130742825.
L-Aspartate => Oxaloacetate. L-Aspartate + H2O + Oxygen <=> Oxaloacetate + Ammonia + Hydrogen peroxide (R00357, EC 1.4.3.16). Catalysed by L-aspartate oxidase: 130739225.
L-Asparagine => L-Aspartate. L-Asparagine + H2O <=> L-Aspartate + Ammonia (R00485, EC 3.5.1.1). Catalysed by L-asparaginase / beta-aspartyl-peptidase: 130714661, 130717934, 130722708.
L-Aspartate <=> L-Asparagine. ATP + L-Aspartate + L-Glutamine + H2O <=> AMP + Diphosphate + L-Asparagine + L-Glutamate (R00578, EC 6.3.5.4). Catalysed by asparagine synthase (glutamine-hydrolysing): 130726083, 130733971, 130723102.
L-Aspartate => N6-(1,2-Dicarboxyethyl)-AMP. GTP + IMP + L-Aspartate <=> GDP + Orthophosphate + N6-(1,2-Dicarboxyethyl)-AMP (R01135, EC 6.3.4.4). Catalysed by adenylosuccinate synthase: 130737676, 130730657.
N6-(1,2-Dicarboxyethyl)-AMP => Fumarate. N6-(1,2-Dicarboxyethyl)-AMP <=> Fumarate + AMP (R01083, EC 4.3.2.2). Catalysed by adenylosuccinate lyase: 130733626.
L-Aspartate => N-Carbamoyl-L-aspartate. Carbamoyl phosphate + L-Aspartate <=> Orthophosphate + N-Carbamoyl-L-aspartate (R01397, EC 2.1.3.2). Catalysed by aspartate carbamoyltransferase catalytic subunit: 130733084.
L-Aspartate => N-(L-Arginino)succinate. ATP + L-Citrulline + L-Aspartate <=> AMP + Diphosphate + N-(L-Arginino)succinate (R01954, EC 6.3.4.5). Catalysed by argininosuccinate synthase: 130738091, 130713763, 130739526, 130728754, 130729543, 130730644.
N-(L-Arginino)succinate => Fumarate. N-(L-Arginino)succinate <=> Fumarate + L-Arginine (R01086, EC 4.3.2.1). Catalysed by argininosuccinate lyase: 130719668.

Compounds on the reference map, across all species
Ammonia; Pyruvate; L-Glutamate; 2-Oxoglutarate; Oxaloacetate; L-Alanine; Succinate; L-Aspartate; L-Glutamine; Fumarate; L-Asparagine; Citrate; Carbamoyl phosphate; Succinate semialdehyde; 4-Aminobutanoate; D-Glucosamine 6-phosphate; D-Aspartate; N-Carbamoyl-L-aspartate; 2-Oxoglutaramate; N-Acetyl-L-aspartate; 2-Oxosuccinamate; 5-Phosphoribosylamine; N-(L-Arginino)succinate; N6-(1,2-Dicarboxyethyl)-AMP; (S)-1-Pyrroline-5-carboxylate; N-Acetylaspartylglutamate; beta-Citryl-L-glutamate; N-Acetylaspartylglutamylglutamate

Name of this pathway: Alanine, aspartate and glutamate metabolism - Lotus japonicus
KEGG pathway lja00250
Class: Metabolism > Amino acid metabolism

Modules complete in this genome
GABA (gamma-Aminobutyrate) shunt (M00027)

Related pathways
Glycolysis / Gluconeogenesis; Citrate cycle (TCA cycle); Arginine biosynthesis; Purine metabolism; Pyrimidine metabolism; Glycine, serine and threonine metabolism; Monobactam biosynthesis; Lysine biosynthesis; Arginine and proline metabolism; Histidine metabolism; beta-Alanine metabolism; Cyanoamino acid metabolism; D-Amino acid metabolism; Glutathione metabolism; Amino sugar and nucleotide sugar metabolism; Pyruvate metabolism; Glyoxylate and dicarboxylate metabolism; Butanoate metabolism; C5-Branched dibasic acid metabolism; Nicotinate and nicotinamide metabolism; Pantothenate and CoA biosynthesis; Porphyrin metabolism; Nitrogen metabolism
